Glycolysis in Desulforhopalus singaporensis

Class: Carbohydrate degradation. Proteins placed by automatic annotation (unreviewed entries).

Sub-pathway: D-glyceraldehyde 3-phosphate and glycerone phosphate from D-glucose
Step 2 of 4: glucose-6-phosphate isomerase (EC 5.3.1.9). Genes: pgi (SAMN05660330_00316, A0A1H0JU85)
  alpha-D-glucose 6-phosphate = beta-D-fructose 6-phosphate [RHEA:11816]
Step 3 of 4: 6-phosphofructokinase (EC 2.7.1.11). Genes: pfkA (SAMN05660330_01383, A0A1H0NG58)
  beta-D-fructose 6-phosphate + ATP = beta-D-fructose 1,6-bisphosphate + ADP + H(+) [RHEA:16109]

Sub-pathway: D-glyceraldehyde 3-phosphate from glycerone phosphate
Step 1 of 1: triose-phosphate isomerase (EC 5.3.1.1). Genes: SAMN05660330_00323 (A0A1H0JU46), tpiA (SAMN05660330_02641, A0A1H0SDA7)
  D-glyceraldehyde 3-phosphate = dihydroxyacetone phosphate [RHEA:18585]

Sub-pathway: pyruvate from D-glyceraldehyde 3-phosphate
Step 2 of 5: phosphoglycerate kinase (EC 2.7.2.3). Genes: pgk (SAMN05660330_02642, A0A1H0SDG5)
  (2R)-3-phosphoglycerate + ATP = (2R)-3-phospho-glyceroyl phosphate + ADP [RHEA:14801]
Step 3 of 5: phosphoglycerate mutase (2,3-diphosphoglycerate-dependent) (EC 5.4.2.11); phosphoglycerate mutase (2,3-diphosphoglycerate-independent) (EC 5.4.2.12). Genes: SAMN05660330_03406 (A0A1H0U6J8)
  (2R)-2-phosphoglycerate = (2R)-3-phosphoglycerate [RHEA:15901]
Step 4 of 5: phosphopyruvate hydratase (EC 4.2.1.11). Genes: eno (SAMN05660330_02446, A0A1H0RX23)
  (2R)-2-phosphoglycerate = phosphoenolpyruvate + H2O [RHEA:10164]
Step 5 of 5: pyruvate kinase (EC 2.7.1.40). Genes: SAMN05660330_03575 (A0A1H0UHQ5)
  pyruvate + ATP = phosphoenolpyruvate + ADP + H(+) [RHEA:18157]
